Phenylalanine metabolism - Prochlorococcus marinus MIT 9303
KEGG pathway pmf00360
Organism: Prochlorococcus marinus MIT 9303 (Prokaryotes > Bacteria > Cyanobacteriota > Prochlorococcus)
The steps and any description are KEGG's general ones. This genome's genes are matched to them by orthology.
Class: Metabolism > Amino acid metabolism

[Reactions]
Phenylpyruvate <=> L-Phenylalanine. L-Phenylalanine + 2-Oxoglutarate <=> Phenylpyruvate + L-Glutamate (R00694, EC 2.6.1.1, 2.6.1.9). Catalysed by aspartate aminotransferase: aspC (P9303_14321); histidinol-phosphate aminotransferase: P9303_27461.
Phenylpyruvate <=> 2-Hydroxy-3-phenylpropenoate (R01378, EC 5.3.2.1). Catalysed by phenylpyruvate tautomerase: P9303_17651.
2-Phenylacetamide => Phenylacetic acid. 2-Phenylacetamide + H2O <=> Phenylacetic acid + Ammonia (R02540, EC 3.5.1.4). Catalysed by amidase: P9303_06951.
Phenethylamine <=> Phenylacetaldehyde. Phenethylamine + Oxygen + H2O <=> Phenylacetaldehyde + Ammonia + Hydrogen peroxide (R02613, EC 1.4.3.4). Catalysed by monoamine oxidase: P9303_11801.
